Organism: Panicum miliaceum. Proteins placed by automatic annotation (unreviewed entries).

Member: deoxyhypusine monooxygenase (EC 1.14.99.29). Genes: C2845_PM11G21540 (A0A3L6RUA1)
  [eIF5A protein]-deoxyhypusine + AH2 + O2 = [eIF5A protein]-hypusine + A + H2O [RHEA:14101]

Pathway: eIF5A hypusination (protein modification) in Panicum miliaceum.
